LPS core biosynthesis in Aquicella lusitana

Class: Bacterial outer membrane biogenesis. Proteins placed by automatic annotation (unreviewed entries).

Member: D-glycero-beta-D-manno-heptose 1-phosphate adenylyltransferase (EC 2.7.7.70); D-glycero-beta-D-manno-heptose-7-phosphate kinase (EC 2.7.1.167). Genes: hldE (C8D86_11920, A0A370GCF0)
  D-glycero-beta-D-manno-heptose 1-phosphate + ATP + H(+) = ADP-D-glycero-beta-D-manno-heptose + diphosphate [RHEA:27465]
  D-glycero-beta-D-manno-heptose 7-phosphate + ATP = D-glycero-beta-D-manno-heptose 1,7-bisphosphate + ADP + H(+) [RHEA:27473]
Member: lipid IVA 3-deoxy-D-manno-octulosonic acid transferase (EC 2.4.99.12). Genes: C8D86_11919 (A0A370GCR3)
  lipid IVA (E. coli) + CMP-3-deoxy-beta-D-manno-octulosonate = alpha-Kdo-(2->6)-lipid IVA (E. coli) + CMP + H(+) [RHEA:28066]
Other members. Genes: C8D86_12347 (A0A370G8X1)
